# Amino sugar and nucleotide sugar metabolism - Paraburkholderia hospita
KEGG pathway phs00520
Organism: Paraburkholderia hospita (Prokaryotes > Bacteria > Betaproteobacteria > Paraburkholderia)
Derived from the reference map by orthology, which does not show that the pathway is active here.
Class: Metabolism > Glycan biosynthesis and metabolism

UDP-MurNAc biosynthesis, Fru-6P => UDP-MurNAc (module M00995, complete in this genome):
1) D-Fructose 6-phosphate => D-Glucosamine 6-phosphate. L-Glutamine + D-Fructose 6-phosphate <=> L-Glutamate + D-Glucosamine 6-phosphate (R00768, EC 2.6.1.16). Catalysed by glutamine---fructose-6-phosphate transaminase (isomerizing): glmS (C2L64_17185), glmS (C2L64_07495), C2L64_01650, glmS (C2L64_14735).
2) D-Glucosamine 6-phosphate <=> alpha-D-Glucosamine 1-phosphate. alpha-D-Glucosamine 1-phosphate <=> D-Glucosamine 6-phosphate (R02060, EC 5.4.2.10). Catalysed by phosphoglucosamine mutase: C2L64_04875.
3) alpha-D-Glucosamine 1-phosphate => N-Acetyl-alpha-D-glucosamine 1-phosphate. Acetyl-CoA + alpha-D-Glucosamine 1-phosphate <=> CoA + N-Acetyl-alpha-D-glucosamine 1-phosphate (R05332, EC 2.3.1.157). Catalysed by bifunctional UDP-N-acetylglucosamine pyrophosphorylase / glucosamine-1-phosphate N-acetyltransferase: glmU (C2L64_17190).
4) N-Acetyl-alpha-D-glucosamine 1-phosphate => UDP-N-acetyl-alpha-D-glucosamine. UTP + N-Acetyl-alpha-D-glucosamine 1-phosphate <=> Diphosphate + UDP-N-acetyl-alpha-D-glucosamine (R00416, EC 2.7.7.23). Catalysed by bifunctional UDP-N-acetylglucosamine pyrophosphorylase / glucosamine-1-phosphate N-acetyltransferase: glmU.
5) UDP-N-acetyl-alpha-D-glucosamine => UDP-N-acetyl-3-(1-carboxyvinyl)-D-glucosamine. Phosphoenolpyruvate + UDP-N-acetyl-alpha-D-glucosamine <=> UDP-N-acetyl-3-(1-carboxyvinyl)-D-glucosamine + Orthophosphate (R00660, EC 2.5.1.7). Catalysed by UDP-N-acetylglucosamine 1-carboxyvinyltransferase: murA (C2L64_16440).
6) UDP-N-acetyl-3-(1-carboxyvinyl)-D-glucosamine => UDP-N-acetylmuramate. UDP-N-acetylmuramate + NAD+ <=> UDP-N-acetyl-3-(1-carboxyvinyl)-D-glucosamine + NADH + H+ (R03191, EC 1.3.1.98). Catalysed by UDP-N-acetylmuramate dehydrogenase: C2L64_02915. Alternatively: UDP-N-acetylmuramate + NADP+ <=> UDP-N-acetyl-3-(1-carboxyvinyl)-D-glucosamine + NADPH + H+ (R03192, EC 1.3.1.98). Catalysed by UDP-N-acetylmuramate dehydrogenase: C2L64_02915.

UDP-Glc biosynthesis, Glc => UDP-Glc (module M00549, complete in this genome):
1) alpha-D-Glucose => alpha-D-Glucose 6-phosphate. ATP + alpha-D-Glucose <=> ADP + alpha-D-Glucose 6-phosphate (R01786, EC 2.7.1.2). Catalysed by glucokinase: C2L64_03465. Alternatively: Polyphosphate + alpha-D-Glucose <=> Polyphosphate + alpha-D-Glucose 6-phosphate (R02189, EC 2.7.1.63). Catalysed by polyphosphate glucokinase: C2L64_14370.
2) alpha-D-Glucose 6-phosphate <=> D-Glucose 1-phosphate. D-Glucose 1-phosphate <=> alpha-D-Glucose 6-phosphate (R00959, EC 5.4.2.2). Catalysed by phosphomannomutase / phosphoglucomutase: C2L64_13535.
3) D-Glucose 1-phosphate <=> UDP-glucose. UTP + D-Glucose 1-phosphate <=> Diphosphate + UDP-glucose (R00289, EC 2.7.7.9). Catalysed by UTP--glucose-1-phosphate uridylyltransferase: galU (C2L64_05155), galU (C2L64_08450), galU (C2L64_14895).

UDP-MurNAc biosynthesis, anhMurNAc => UDP-MurNAc (module M00996, complete in this genome):
1) 1,6-Anhydro-N-acetyl-beta-muramate => N-Acetylmuramic acid 6-phosphate. ATP + 1,6-Anhydro-N-acetyl-beta-muramate + H2O <=> ADP + N-Acetylmuramic acid 6-phosphate (R12755, EC 2.7.1.170). Catalysed by anhydro-N-acetylmuramic acid kinase: C2L64_15325.
2) N-Acetylmuramic acid 6-phosphate => N-Acetylmuramate. N-Acetylmuramic acid 6-phosphate + H2O <=> N-Acetylmuramate + Orthophosphate (R11785, EC 3.1.3.105). Catalysed by N-acetyl-D-muramate 6-phosphate phosphatase: gph (C2L64_04090).
3) N-Acetylmuramate => N-Acetylmuramic acid alpha-1-phosphate. N-Acetylmuramate + ATP <=> N-Acetylmuramic acid alpha-1-phosphate + ADP (R11024, EC 2.7.1.221). Catalysed by N-acetylmuramate 1-kinase: C2L64_02210.
4) N-Acetylmuramic acid alpha-1-phosphate => UDP-N-acetylmuramate. N-Acetylmuramic acid alpha-1-phosphate + UTP <=> UDP-N-acetylmuramate + Diphosphate (R11025, EC 2.7.7.99). Catalysed by N-acetyl-alpha-D-muramate 1-phosphate uridylyltransferase: C2L64_02205.

GDP-Man biosynthesis, Fru-6P => GDP-Man (module M01000, complete in this genome):
1) D-Fructose 6-phosphate <=> D-Mannose 6-phosphate. D-Mannose 6-phosphate <=> D-Fructose 6-phosphate (R00772, EC 5.3.1.8). Catalysed by mannose-1-phosphate guanylyltransferase / mannose-6-phosphate isomerase: C2L64_14875, C2L64_08550.
2) D-Mannose 6-phosphate <=> D-Mannose 1-phosphate (R01818, EC 5.4.2.8). Catalysed by phosphomannomutase / phosphoglucomutase: C2L64_13535.
3) D-Mannose 1-phosphate <=> GDP-mannose. GTP + D-Mannose 1-phosphate <=> Diphosphate + GDP-mannose (R00885, EC 2.7.7.13). Catalysed by mannose-1-phosphate guanylyltransferase / mannose-6-phosphate isomerase: C2L64_14875, C2L64_08550.

UDP-Xyl/L-Ara biosynthesis, UDP-Glc => UDP-Xyl => UDP-L-Ala (module M00997, partly present):
1) UDP-glucose => UDP-glucuronate. UDP-glucose + H2O + 2 NAD+ <=> UDP-glucuronate + 2 NADH + 2 H+ (R00286, EC 1.1.1.22). Catalysed by UDPglucose 6-dehydrogenase: C2L64_26800, C2L64_04165, C2L64_08540.
2) UDP-glucuronate => UDP-D-xylose. UDP-glucuronate <=> UDP-D-xylose + CO2 (R01384, EC 4.1.1.35). Catalysed by UDP-glucuronate decarboxylase: C2L64_17750.
3) UDP-D-xylose <=> UDP-L-arabinose. Reaction R01473. No gene is listed for this step.

Further reactions:
UDP-glucose <=> UDP-alpha-D-galactose (R00291, EC 5.1.3.2). Catalysed by UDP-glucose 4-epimerase: galE (C2L64_13590), C2L64_33500.
UDP-N-acetyl-alpha-D-glucosamine <=> UDP-N-acetyl-D-galactosamine (R00418, EC 5.1.3.7). Catalysed by UDP-N-acetylglucosamine/UDP-N-acetyl-alpha-D-glucosaminouronate 4-epimerase: C2L64_14705.
N-Acetyl-D-glucosamine 6-phosphate => D-Glucosamine 6-phosphate. N-Acetyl-D-glucosamine 6-phosphate + H2O <=> D-Glucosamine 6-phosphate + Acetate (R02059, EC 3.5.1.25). Catalysed by N-acetylglucosamine-6-phosphate deacetylase: nagA (C2L64_01645).
N-Acetyl-D-glucosamine => N-Acetyl-D-glucosamine 6-phosphate. Protein N(pi)-phospho-L-histidine + N-Acetyl-D-glucosamine <=> Protein histidine + N-Acetyl-D-glucosamine 6-phosphate (R05199, EC 2.7.1.193). Catalysed by N-acetylglucosamine PTS system EIICBA or EIICB component: C2L64_01660.
N-Acetyl-D-glucosamine => N-Acetyl-alpha-D-glucosamine 1-phosphate. N-Acetyl-D-glucosamine + ATP <=> N-Acetyl-alpha-D-glucosamine 1-phosphate + ADP (R08968, EC 2.7.1.162, 2.7.1.-). Catalysed by N-acetylmuramate 1-kinase: C2L64_02210.
D-Glucosamine => D-Glucosamine 6-phosphate. ATP + D-Glucosamine <=> ADP + D-Glucosamine 6-phosphate (R01961, EC 2.7.1.8). Catalysed by glucosamine kinase: C2L64_17695.
Chitobiose => N-Acetyl-D-glucosamine. Chitobiose + H2O <=> 2 N-Acetyl-D-glucosamine (R00022, EC 3.2.1.52). Catalysed by beta-N-acetylhexosaminidase: C2L64_04685.
N-Acetylmuramic acid 6-phosphate <=> N-Acetyl-D-glucosamine 6-phosphate. (R)-Lactate + N-Acetyl-D-glucosamine 6-phosphate <=> N-Acetylmuramic acid 6-phosphate + H2O (R08555, EC 4.2.1.126). Catalysed by N-acetylmuramic acid 6-phosphate etherase: C2L64_20205.
alpha-D-Glucose 6-phosphate <=> beta-D-Fructose 6-phosphate (R02740, EC 5.3.1.9). Catalysed by glucose-6-phosphate isomerase: C2L64_08745.
alpha-D-Glucose 6-phosphate <=> D-Fructose 6-phosphate (R13199, EC 5.3.1.9). Catalysed by glucose-6-phosphate isomerase: C2L64_08745.
D-Glucose 1-phosphate <=> ADP-glucose. ATP + D-Glucose 1-phosphate <=> Diphosphate + ADP-glucose (R00948, EC 2.7.7.27). Catalysed by glucose-1-phosphate adenylyltransferase: glgC (C2L64_10615).
D-Glucose 1-phosphate <=> CDP-glucose. CTP + D-Glucose 1-phosphate <=> Diphosphate + CDP-glucose (R00956, EC 2.7.7.33). Catalysed by glucose-1-phosphate cytidylyltransferase: rfbF (C2L64_13940).
D-Mannose => D-Mannose 6-phosphate. Protein N(pi)-phospho-L-histidine + D-Mannose <=> Protein histidine + D-Mannose 6-phosphate (R02630, EC 2.7.1.191). Catalysed by mannose PTS system EIIA component: C2L64_01480.
GDP-L-fucose <=> GDP-4-dehydro-6-deoxy-D-mannose. GDP-L-fucose + NADP+ <=> GDP-4-dehydro-6-deoxy-D-mannose + NADPH + H+ (R05692, EC 1.1.1.271). Catalysed by GDP-L-fucose synthase: C2L64_14850.
D-Fructose => D-Fructose 6-phosphate. ATP + D-Fructose <=> ADP + D-Fructose 6-phosphate (R00760, EC 2.7.1.4). Catalysed by fructokinase: C2L64_01000.

Other genes on the map:
C2L64_46135: nucleotide sugar dehydrogenase [K02474; EC 1.1.1.136, 1.1.1.-]
C2L64_14710: Vi polysaccharide biosynthesis UDP-N-acetylglucosamine C-6 dehydrogenase TviB [K02474; EC 1.1.1.136, 1.1.1.-]
pseB (C2L64_17835): UDP-N-acetylglucosamine 4,6-dehydratase (inverting) [K15894; EC 4.2.1.115]
pseF (C2L64_17825): pseudaminic acid cytidylyltransferase [K15899; EC 2.7.7.81]
C2L64_09280: glycosyltransferase [K10012; EC 2.4.2.53]
C2L64_09295: 4-deoxy-4-formamido-L-arabinose-phosphoundecaprenol deformylase [K13014; EC 3.5.1.-]
gmd (C2L64_14855): GDP-mannose 4,6-dehydratase [K01711; EC 4.2.1.47]
gmd (C2L64_08485): GDP-mannose 4,6-dehydratase [K01711; EC 4.2.1.47]
C2L64_14005: GDP-mannose 4,6 dehydratase [K22252; EC 1.1.1.135]
rfbG (C2L64_13935): CDP-glucose 4,6-dehydratase [K01709; EC 4.2.1.45]
C2L64_13930: lipopolysaccharide biosynthesis protein RfbH [K12452; EC 1.17.1.1]
C2L64_03285: CDP-6-deoxy-delta-3,4-glucoseen reductase [K00523; EC 1.17.1.1]
C2L64_23530: CDP-6-deoxy-delta-3,4-glucoseen reductase [K00523; EC 1.17.1.1]
C2L64_23735: flavin oxidoreductase [K00523; EC 1.17.1.1]

Modules complete in this genome:
UDP-Glc biosynthesis, Glc => UDP-Glc (M00549)
UDP-GlcNAc biosynthesis, prokaryotes, Fru-6P => UDP-GlcNAc (M00909)
UDP-MurNAc biosynthesis, Fru-6P => UDP-MurNAc (M00995)
UDP-MurNAc biosynthesis, anhMurNAc => UDP-MurNAc (M00996)
GDP-Man biosynthesis, Fru-6P => GDP-Man (M01000)
